Pathway: Lysine biosynthesis - Cytobacillus solani
KEGG pathway csoa00300
Organism: Cytobacillus solani (Prokaryotes > Bacteria > Bacilli > Cytobacillus)
Derived from the reference map by orthology, which does not show that the pathway is active here.
Only part of this genome's gene assignments is listed here.
Class: Metabolism > Amino acid metabolism

[Lysine biosynthesis, DAP aminotransferase pathway, aspartate => lysine (module M00527, complete in this genome)]
(1) L-Aspartate => 4-Phospho-L-aspartate. ATP + L-Aspartate <=> ADP + 4-Phospho-L-aspartate (R00480, EC 2.7.2.4). Catalysed by aspartate kinase: LIS82_03825, dapG (LIS82_11520), LIS82_20535.
(2) 4-Phospho-L-aspartate => L-Aspartate 4-semialdehyde. L-Aspartate 4-semialdehyde + Orthophosphate + NADP+ <=> 4-Phospho-L-aspartate + NADPH + H+ (R02291, EC 1.2.1.11). Catalysed by aspartate-semialdehyde dehydrogenase: asd (LIS82_11515).
(3) L-Aspartate 4-semialdehyde => (2S,4S)-4-Hydroxy-2,3,4,5-tetrahydrodipicolinate. L-Aspartate 4-semialdehyde + Pyruvate <=> (2S,4S)-4-Hydroxy-2,3,4,5-tetrahydrodipicolinate + H2O (R10147, EC 4.3.3.7). Catalysed by 4-hydroxy-tetrahydrodipicolinate synthase: dapA (LIS82_09590), dapA (LIS82_11525).
(4) (2S,4S)-4-Hydroxy-2,3,4,5-tetrahydrodipicolinate => 2,3,4,5-Tetrahydrodipicolinate. 2,3,4,5-Tetrahydrodipicolinate + NAD+ + H2O <=> (2S,4S)-4-Hydroxy-2,3,4,5-tetrahydrodipicolinate + NADH + H+ (R04198, EC 1.17.1.8). Catalysed by 4-hydroxy-tetrahydrodipicolinate reductase: dapB (LIS82_18090). Alternatively: 2,3,4,5-Tetrahydrodipicolinate + NADP+ + H2O <=> (2S,4S)-4-Hydroxy-2,3,4,5-tetrahydrodipicolinate + NADPH + H+ (R04199, EC 1.17.1.8). Catalysed by 4-hydroxy-tetrahydrodipicolinate reductase: dapB.
(5) 2,3,4,5-Tetrahydrodipicolinate <=> LL-2,6-Diaminoheptanedioate. LL-2,6-Diaminoheptanedioate + 2-Oxoglutarate <=> 2,3,4,5-Tetrahydrodipicolinate + L-Glutamate + H2O (R07613, EC 2.6.1.83). Catalysed by LL-diaminopimelate aminotransferase: LIS82_21575.
(6) LL-2,6-Diaminoheptanedioate <=> meso-2,6-Diaminoheptanedioate (R02735, EC 5.1.1.7). Catalysed by diaminopimelate epimerase: dapF (LIS82_21570).
(7) meso-2,6-Diaminoheptanedioate => L-Lysine. meso-2,6-Diaminoheptanedioate <=> L-Lysine + CO2 (R00451, EC 4.1.1.20). Catalysed by diaminopimelate decarboxylase: lysA (LIS82_18525).

[Lysine biosynthesis, succinyl-DAP pathway, aspartate => lysine (module M00016, partly present)]
(1) L-Aspartate => 4-Phospho-L-aspartate. Reaction R00480 (LIS82_03825, dapG, LIS82_20535), as in step 1 of module M00527.
(2) 4-Phospho-L-aspartate => L-Aspartate 4-semialdehyde. Reaction R02291 (asd), as in step 2 of module M00527.
(3) L-Aspartate 4-semialdehyde => (2S,4S)-4-Hydroxy-2,3,4,5-tetrahydrodipicolinate. Reaction R10147 (dapA), as in step 3 of module M00527.
(4) (2S,4S)-4-Hydroxy-2,3,4,5-tetrahydrodipicolinate => 2,3,4,5-Tetrahydrodipicolinate. Reaction R04198 (dapB), as in step 4 of module M00527. Alternatively: Reaction R04199 (dapB), as in step 4 of module M00527.
(5) 2,3,4,5-Tetrahydrodipicolinate => N-Succinyl-2-L-amino-6-oxoheptanedioate. Reaction R04365.
(6) N-Succinyl-2-L-amino-6-oxoheptanedioate <=> N-Succinyl-LL-2,6-diaminoheptanedioate. N-Succinyl-LL-2,6-diaminoheptanedioate + 2-Oxoglutarate <=> N-Succinyl-2-L-amino-6-oxoheptanedioate + L-Glutamate (R04475, EC 2.6.1.17). Catalysed by acetylornithine/N-succinyldiaminopimelate aminotransferase: LIS82_09260.
(7) N-Succinyl-LL-2,6-diaminoheptanedioate => LL-2,6-Diaminoheptanedioate. N-Succinyl-LL-2,6-diaminoheptanedioate + H2O <=> Succinate + LL-2,6-Diaminoheptanedioate (R02734, EC 3.5.1.18). Catalysed by succinyl-diaminopimelate desuccinylase: pepV (LIS82_21320).
(8) LL-2,6-Diaminoheptanedioate <=> meso-2,6-Diaminoheptanedioate. Reaction R02735 (dapF), as in step 6 of module M00527.
(9) meso-2,6-Diaminoheptanedioate => L-Lysine. Reaction R00451 (lysA), as in step 7 of module M00527.

[Further reactions]
* L-2-Amino-6-oxoheptanedioate <=> meso-2,6-Diaminoheptanedioate. meso-2,6-Diaminoheptanedioate + NADP+ + H2O <=> L-2-Amino-6-oxoheptanedioate + Ammonia + NADPH + H+ (R02755, EC 1.4.1.16). Catalysed by diaminopimelate dehydrogenase: LIS82_05355.
* meso-2,6-Diaminoheptanedioate => UDP-N-acetylmuramoyl-L-alanyl-gamma-D-glutamyl-meso-2,6-diaminopimelate. ATP + UDP-N-acetylmuramoyl-L-alanyl-D-glutamate + meso-2,6-Diaminoheptanedioate <=> ADP + Orthophosphate + UDP-N-acetylmuramoyl-L-alanyl-gamma-D-glutamyl-meso-2,6-diaminopimelate (R02788, EC 6.3.2.13). Catalysed by UDP-N-acetylmuramoyl-L-alanyl-D-glutamate--2,6-diaminopimelate ligase: murE (LIS82_02410), LIS82_10760.
* UDP-N-acetylmuramoyl-L-alanyl-gamma-D-glutamyl-meso-2,6-diaminopimelate => UDP-N-acetylmuramoyl-L-alanyl-D-glutamyl-6-carboxy-L-lysyl-D-alanyl-D-alanine. ATP + UDP-N-acetylmuramoyl-L-alanyl-gamma-D-glutamyl-meso-2,6-diaminopimelate + D-Alanyl-D-alanine <=> ADP + Orthophosphate + UDP-N-acetylmuramoyl-L-alanyl-D-glutamyl-6-carboxy-L-lysyl-D-alanyl-D-alanine (R04617, EC 6.3.2.10). Catalysed by UDP-N-acetylmuramoyl-tripeptide--D-alanyl-D-alanine ligase: LIS82_02695.
* L-Homoserine <=> L-Aspartate 4-semialdehyde. L-Homoserine + NAD+ <=> L-Aspartate 4-semialdehyde + NADH + H+ (R01773, EC 1.1.1.3). Catalysed by homoserine dehydrogenase: LIS82_22705.
* L-Homoserine <=> L-Aspartate 4-semialdehyde. L-Homoserine + NADP+ <=> L-Aspartate 4-semialdehyde + NADPH + H+ (R01775, EC 1.1.1.3). Catalysed by homoserine dehydrogenase: LIS82_22705.

[Modules complete in this genome]
* Lysine biosynthesis, DAP dehydrogenase pathway, aspartate => lysine (M00526)
* Lysine biosynthesis, DAP aminotransferase pathway, aspartate => lysine (M00527)
